Pentose and glucuronate interconversions in Bradyrhizobium japonicum WSM2793
Subsystem of AGORA2 Bradyrhizobium japonicum WSM2793, a genome-scale metabolic model of Bradyrhizobium japonicum WSM2793, version 2.01. It holds 10 reactions and 11 genes.

reaction | equation | compartment | EC | gene rule | PMID
2,5-dioxopentanoate:NADP+ 5-oxidoreductase | 2,5-Dioxopentanoate + H2O + NADP+ <-> 2-Oxoglutarate + 2 H+ + NADPH | cytosol | 1.2.1.3, 1.2.1.26 | A3AS_RS0109365 | -
altronate hydrolase | D-Altronate -> 2-Dehydro-3-deoxy-D-gluconate + H2O | cytosol | 4.2.1.7 | A3AS_RS0100645 | -
2-dehydro-3-deoxygluconokinase | 2-Dehydro-3-deoxy-D-gluconate + ATP -> 2-Dehydro-3-deoxy-D-gluconate 6-phosphate + ADP + H+ | cytosol | 2.7.1.178, 2.7.1.45 | A3AS_RS0122605 | -
Mannonate oxidoreductase | D-Mannonate + NAD+ <-> D-Fructuronate + H+ + NADH | cytosol | 1.1.1.57 | A3AS_RS0115435 | -
D-mannonate hydrolyase | D-Mannonate -> 2-Dehydro-3-deoxy-D-gluconate + H2O | cytosol | 4.2.1.8 | A3AS_RS0115465 | -
ATP:D-ribulose-5-phosphate 1-phosphotransferase, irreversible | ATP + D-ribulose 5-phosphate(2-) -> ADP + H+ + D-Ribulose 1,5-bisphosphate | cytosol | - | A3AS_RS0133020 | -
L-ribulose-5-phosphate 3-epimerase | L-Ribulose 5-phosphate <-> L-Xylulose 5-phosphate | cytosol | 5.1.3.22, 5.-.-.- | 1038866.3.5060_38.peg or 1038866.3.683_38.peg | -
ribitol dehydrogenase | NAD+ + D-ribitol <-> H+ + NADH + D-ribulose | cytosol | 1.1.1.56 | A3AS_RS0101965 | -
xylose isomerase | aldehydo-D-xylose <-> D-xylulose | cytosol | 5.3.1.5 | A3AS_RS0127960 | -
D-Xylonate hydro-lyase | D-Xylonate -> 2-Dehydro-3-deoxy-D-xylonate + H2O | cytosol | 4.2.1.82 | A3AS_RS0122570 | -